D-Amino acid metabolism - Bernardetia litoralis
KEGG pathway fli00470
Organism: Bernardetia litoralis (Prokaryotes > Bacteria > Bacteroidota > Bernardetia)
Derived from the reference map by orthology, which does not show that the pathway is active here.
Class: Metabolism > Metabolism of other amino acids

## Reactions
- L-Alanine <=> D-Alanine (R00401, EC 5.1.1.1). Catalysed by alanine racemase: Fleli_0871; Alr-MurF fusion protein: Fleli_1522.
- D-Alanine => D-Alanyl-D-alanine. ATP + 2 D-Alanine <=> ADP + Orthophosphate + D-Alanyl-D-alanine (R01150, EC 6.3.2.4). Catalysed by D-alanine-D-alanine ligase: Fleli_0247.
- D-Glutamine => D-Glutamate. D-Glutamine + H2O <=> D-Glutamate + Ammonia (R01579, EC 3.5.1.2). Catalysed by glutaminase: Fleli_2391; phosphoribosylformylglycinamidine synthase subunit PurQ / glutaminase: Fleli_0027.
- D-Glutamate => UDP-N-acetylmuramoyl-L-alanyl-D-glutamate. ATP + UDP-N-acetylmuramoyl-L-alanine + D-Glutamate <=> ADP + Orthophosphate + UDP-N-acetylmuramoyl-L-alanyl-D-glutamate (R02783, EC 6.3.2.9). Catalysed by UDP-N-acetylmuramoylalanine--D-glutamate ligase: Fleli_3680.
- L-Glutamate <=> D-Glutamate (R00260, EC 5.1.1.3). Catalysed by glutamate racemase: Fleli_1934.
- L-Ornithine <=> D-Ornithine (R00672, EC 5.1.1.12). Catalysed by ornithine racemase: Fleli_2251.
- LL-2,6-Diaminoheptanedioate <=> meso-2,6-Diaminoheptanedioate (R02735, EC 5.1.1.7). Catalysed by diaminopimelate epimerase: Fleli_3353.
- meso-2,6-Diaminoheptanedioate => L-Lysine. meso-2,6-Diaminoheptanedioate <=> L-Lysine + CO2 (R00451, EC 4.1.1.20). Catalysed by diaminopimelate decarboxylase: Fleli_1674.
